# Mannose type O-glycan biosynthesis - Corynebacterium endometrii
KEGG pathway cee00515
Organism: Corynebacterium endometrii (Prokaryotes > Bacteria > Actinomycetota > Corynebacterium)
Projected from a reference pathway through KEGG orthologs, so not all of it need apply to this organism.
Class: Metabolism > Glycan biosynthesis and metabolism

Reactions
- Dolichyl phosphate D-mannose + [Protein]-L-serine => (Man)1 (Ser/Thr)1. Dolichyl phosphate D-mannose + [Protein]-L-serine <=> Dolichyl phosphate + G13027 (R07620, EC 2.4.1.109). Catalysed by dolichyl-phosphate-mannose-protein mannosyltransferase: pmt (CENDO_03780).
